Organism: Chara braunii
Source: MapMan bin assignment (PLAZA 5.0)

Genes assigned to this bin (1):
- PIEZO

MapMan bin: Solute transport > channels > mechanosensitive ion channel (Piezo)
Identifier: 24.3.17
Parent bin: Solute transport > channels
